Photosynthesis > calvin cycle > ribulose-1,5-bisphosphat carboxylase/oxygenase (RuBisCo) activity > RuBisCo assembly > assembly factor (RAF2)
Hordeum vulgare, MapMan bin assignment (PLAZA 5.0)

Identifier: 1.2.1.2.6
Parent bin: Photosynthesis > calvin cycle > ribulose-1,5-bisphosphat carboxylase/oxygenase (RuBisCo) activity > RuBisCo assembly

Genes assigned to this bin (1):
- Horvu_MOREX_4H01G552300
